A KEGG organism pathway
Organism: Dickeya fangzhongdai DSM 101947 (Prokaryotes > Bacteria > Enterobacteria > Dickeya)
Projected from a reference pathway through KEGG orthologs, so not all of it need apply to this organism.

[Reactions]
- Chorismate <=> Isochorismate (R01717, EC 5.4.4.2). Catalysed by isochorismate synthase: CVE23_15115; menaquinone-specific isochorismate synthase: CVE23_06290.
- Isochorismate => (2S,3S)-2,3-Dihydro-2,3-dihydroxybenzoate. Isochorismate + H2O <=> (2S,3S)-2,3-Dihydro-2,3-dihydroxybenzoate + Pyruvate (R03037, EC 3.3.2.1). Catalysed by bifunctional isochorismate lyase / aryl carrier protein: CVE23_15125.
- (2S,3S)-2,3-Dihydro-2,3-dihydroxybenzoate => 2,3-Dihydroxybenzoate. (2S,3S)-2,3-Dihydro-2,3-dihydroxybenzoate + NAD+ <=> 2,3-Dihydroxybenzoate + NADH + H+ (R01505, EC 1.3.1.28). Catalysed by 2,3-dihydro-2,3-dihydroxybenzoate dehydrogenase: CVE23_15130.
- 2,3-Dihydroxybenzoate => Enterochelin. 6 ATP + 3 2,3-Dihydroxybenzoate + 3 L-Serine <=> Enterochelin + 6 AMP + 6 Diphosphate (R07644, EC 6.3.2.14). Catalysed by bifunctional isochorismate lyase / aryl carrier protein: CVE23_15125; enterobactin synthetase component D / holo-[acyl-carrier protein] synthase: CVE23_02595, CVE23_07670, CVE23_21930; 2,3-dihydroxybenzoate---[aryl-carrier protein] ligase: entE (CVE23_15120).

[Compounds on the reference map, across all species]
2,3-Dihydroxybenzoate; Chorismate; Salicylate; Isochorismate; (2S,3S)-2,3-Dihydro-2,3-dihydroxybenzoate; Enterochelin; Vibriobactin; Pyochelin; Yersiniabactin; Mycobactin S; Corynebactin; Myxochelin A; Myxochelin B

This pathway is Biosynthesis of siderophore group nonribosomal peptides - Dickeya fangzhongdai DSM 101947.
KEGG pathway dfn01053
Class: Metabolism > Metabolism of terpenoids and polyketides

[Related pathways]
- Phenylalanine, tyrosine and tryptophan biosynthesis
